A KEGG organism pathway
Organism: Luminiphilus sp. nBUS_16 (Prokaryotes > Bacteria > other Gammaproteobacteria > Cellvibrionales)
Projected from a reference pathway through KEGG orthologs, so not all of it need apply to this organism.
Only part of this genome's gene assignments is listed here.

## Reactions
  [Protein]-S8-aminomethyldihydrolipoyllysine + Tetrahydrofolate <=> Dihydrolipoylprotein + 5,10-Methylenetetrahydrofolate + Ammonia (R04125, EC 2.1.2.10). Catalysed by glycine cleavage system T protein (aminomethyltransferase): gcvT (ACMAY6_01455).

Name of this pathway: Glycine, serine and threonine metabolism - Luminiphilus sp. nBUS_16
KEGG pathway lun00260
Class: Metabolism > Amino acid metabolism
